MapMan bin: Cytoskeleton organisation > microfilament network
Species: Cardamine hirsuta
Database: MapMan bin assignment (PLAZA 5.0)
Identifier: 20.2
Parent bin: Cytoskeleton organisation
Child terms with annotated genes: Cytoskeleton organisation > microfilament network > actin filament protein (6); Cytoskeleton organisation > microfilament network > actin polymerisation (63); Cytoskeleton organisation > microfilament network > actin organisation (5); Cytoskeleton organisation > microfilament network > myosin microfilament-based motor protein activities (28); Cytoskeleton organisation > microfilament network > actin-membrane compartment interaction (13)

Cytoskeleton organisation > microfilament network > actin filament protein (6):
CARHR131960, CARHR203590, CARHR155270, CARHR285740, CARHR086670, CARHR094190

Cytoskeleton organisation > microfilament network > actin polymerisation (63):
- CARHR000570
- CARHR013550
- CARHR024530
- CARHR028480
- CARHR030300
- CARHR031110
- CARHR052620
- CARHR053180
- CARHR063230
- CARHR079850
- CARHR079910
- CARHR082210
- CARHR101810
- CARHR102710
- CARHR102730
- CARHR106910
- CARHR110200
- CARHR110230
- CARHR116660
- CARHR123120
- CARHR124390
- CARHR124800
- CARHR124910
- CARHR127390
- CARHR128240
- CARHR129260
- CARHR133120
- CARHR136830
- CARHR138990
- CARHR141510
- CARHR148190
- CARHR154360
- CARHR154370
- CARHR167610
- CARHR183620
- CARHR183850
- CARHR189190
- CARHR194610
- CARHR205410
- CARHR212090
- CARHR212530
- CARHR216980
- CARHR220180
- CARHR221920
- CARHR225460
- CARHR233010
- CARHR234310
- CARHR237130
- CARHR237140
- CARHR238060
- CARHR243250
- CARHR248040
- CARHR248810
- CARHR265320
- CARHR267960
- CARHR268740
- CARHR270290
- CARHR271110
- CARHR271970
- CARHR273490
- CARHR273500
- CARHR280120
- CARHR290990

Cytoskeleton organisation > microfilament network > actin organisation (5):
- CARHR053990
- CARHR118930
- CARHR135940
- CARHR166600
- CARHR242770

Cytoskeleton organisation > microfilament network > myosin microfilament-based motor protein activities (28):
CARHR003500, CARHR008720, CARHR012360, CARHR018180, CARHR019610, CARHR029350, CARHR040370, CARHR064010, CARHR068140, CARHR095490, CARHR110780, CARHR116250, CARHR123980, CARHR124180, CARHR125610, CARHR168530, CARHR179530, CARHR192320, CARHR192480, CARHR196460, CARHR212320, CARHR214520, CARHR216530, CARHR236500, CARHR239980,
CARHR241230, CARHR251170, CARHR267570

Cytoskeleton organisation > microfilament network > actin-membrane compartment interaction (13):
CARHR002430, CARHR002840, CARHR009690, CARHR053800, CARHR098630, CARHR113750, CARHR123950, CARHR143310, CARHR202790, CARHR208080, CARHR221290, CARHR251010, CARHR272130
